ecModel_batch_improved (Yeast-Species-GEMs, ec_Zygosaccharomyces_rouxii_GEM): Ubiquinone and other terpenoid-quinone biosynthesis
Organism: Zygosaccharomyces rouxii
13 reactions and 11 genes.

1. 2-hexaprenyl-6-methoxyphenol monooxygenase (No1) (r_0022No1)
   2-hexaprenyl-6-methoxyphenol [mitochondrion] + oxygen [mitochondrion] + 5.6689e-06 prot_C5DR84 [cytoplasm] + 5.6689e-06 prot_C5DT13 [cytoplasm] + 5.6689e-06 prot_C5DYB5 [cytoplasm] + 5.6689e-06 prot_C5DYW1 [cytoplasm] + 5.6689e-06 prot_C5E0M5 [cytoplasm] + 5.6689e-06 prot_C5E1U9 [cytoplasm] + 5.6689e-06 prot_C5E3Z9 [cytoplasm] -> 2-hexaprenyl-6-methoxy-1,4-benzoquinone [mitochondrion] + H2O [mitochondrion]
   Genes: COQ4 [COQ4_ZYGRC] and C5E3Z9_ZYGRC and COQ6 [C5DYW1_ZYGRC] and C5DYB5_ZYGRC and COQ5 [C5E0M5_ZYGRC] and COQ3 [C5DR84_ZYGRC] and C5E1U9_ZYGRC

2. 2-hexaprenyl-6-methoxy-1,4-benzoquinone methyltransferase (No1) (r_0021No1)
   2-hexaprenyl-6-methoxy-1,4-benzoquinone [mitochondrion] + S-adenosyl-L-methionine [mitochondrion] + 3.9683e-05 prot_C5DR84 [cytoplasm] + 3.9683e-05 prot_C5DT13 [cytoplasm] + 3.9683e-05 prot_C5DYB5 [cytoplasm] + 3.9683e-05 prot_C5DYW1 [cytoplasm] + 3.9683e-05 prot_C5E0M5 [cytoplasm] + 3.9683e-05 prot_C5E1U9 [cytoplasm] + 3.9683e-05 prot_C5E3Z9 [cytoplasm] -> 2-hexaprenyl-6-methoxy-3-methyl-1,4-benzoquinone [mitochondrion] + H+ [mitochondrion] + S-adenosyl-L-homocysteine [mitochondrion]
   Genes: COQ4 [COQ4_ZYGRC] and C5E3Z9_ZYGRC and COQ6 [C5DYW1_ZYGRC] and C5DYB5_ZYGRC and COQ5 [C5E0M5_ZYGRC] and COQ3 [C5DR84_ZYGRC] and C5E1U9_ZYGRC

3. quinone oxidoreductase (No1) (r_0963No1)
   2-hexaprenyl-6-methoxy-3-methyl-1,4-benzoquinone [mitochondrion] + H+ [mitochondrion] + NADH [mitochondrion] + oxygen [mitochondrion] + 0.00020425 prot_C5DR84 [cytoplasm] + 0.00020425 prot_C5DT13 [cytoplasm] + 0.00020425 prot_C5DYB5 [cytoplasm] + 0.00020425 prot_C5DYW1 [cytoplasm] + 0.00020425 prot_C5E0M5 [cytoplasm] + 0.00020425 prot_C5E1U9 [cytoplasm] + 0.00020425 prot_C5E3Z9 [cytoplasm] -> 2-hexaprenyl-5-hydroxy-6-methoxy-3-methyl-1,4-benzoquinone [mitochondrion] + H2O [mitochondrion] + NAD [mitochondrion]
   Genes: COQ4 [COQ4_ZYGRC] and C5E3Z9_ZYGRC and COQ6 [C5DYW1_ZYGRC] and C5DYB5_ZYGRC and COQ5 [C5E0M5_ZYGRC] and COQ3 [C5DR84_ZYGRC] and C5E1U9_ZYGRC

4. hexaprenyldihydroxybenzoate methyltransferase (No1) (r_0532No1)
   2-hexaprenyl-5-hydroxy-6-methoxy-3-methyl-1,4-benzoquinone [mitochondrion] + H+ [mitochondrion] + S-adenosyl-L-methionine [mitochondrion] + 3.9683e-05 prot_C5DR84 [cytoplasm] + 3.9683e-05 prot_C5DT13 [cytoplasm] + 3.9683e-05 prot_C5DYB5 [cytoplasm] + 3.9683e-05 prot_C5DYW1 [cytoplasm] + 3.9683e-05 prot_C5E0M5 [cytoplasm] + 3.9683e-05 prot_C5E1U9 [cytoplasm] + 3.9683e-05 prot_C5E3Z9 [cytoplasm] -> S-adenosyl-L-homocysteine [mitochondrion] + ubiquinol-6 [mitochondrion]
   Genes: COQ4 [COQ4_ZYGRC] and C5E3Z9_ZYGRC and COQ6 [C5DYW1_ZYGRC] and C5DYB5_ZYGRC and COQ5 [C5E0M5_ZYGRC] and COQ3 [C5DR84_ZYGRC] and C5E1U9_ZYGRC

5. hydroxybenzoate octaprenyltransferase (No1) (r_0555No1)
   4-hydroxybenzoate [mitochondrion] + hexaprenyl diphosphate [mitochondrion] + 8.4175e-05 prot_C5DWS7 [cytoplasm] -> 3-hexaprenyl-4-hydroxybenzoic acid [mitochondrion] + diphosphate [mitochondrion]
   Genes: COQ2 [C5DWS7_ZYGRC]

6. S-adenosyl-L-methionine:3-hexaprenyl-4,5-dihydroxylate O-methyltransferase (No1) (r_0985No1)
   3-hexaprenyl-4,5-dihydroxybenzoic acid [mitochondrion] + S-adenosyl-L-methionine [mitochondrion] + 3.9683e-05 prot_C5DR84 [cytoplasm] + 3.9683e-05 prot_C5DT13 [cytoplasm] + 3.9683e-05 prot_C5DYB5 [cytoplasm] + 3.9683e-05 prot_C5DYW1 [cytoplasm] + 3.9683e-05 prot_C5E0M5 [cytoplasm] + 3.9683e-05 prot_C5E1U9 [cytoplasm] + 3.9683e-05 prot_C5E3Z9 [cytoplasm] -> 3-hexaprenyl-4-hydroxy-5-methoxybenzoic acid [mitochondrion] + H+ [mitochondrion] + S-adenosyl-L-homocysteine [mitochondrion]
   Genes: COQ4 [COQ4_ZYGRC] and C5E3Z9_ZYGRC and COQ6 [C5DYW1_ZYGRC] and C5DYB5_ZYGRC and COQ5 [C5E0M5_ZYGRC] and COQ3 [C5DR84_ZYGRC] and C5E1U9_ZYGRC

7. 2-aminoadipate transaminase (r_0018), EC 2.6.1.39, 2.6.1.57, 2.6.1.7
   2-oxoadipic acid + L-glutamate -> 2-oxoglutarate + L-2-aminoadipate  (cytoplasm)
   Genes: ZYRO0B11088g [C5DRT1_ZYGRC] or C5DT73_ZYGRC or C5E1F8_ZYGRC

8. phenylalanine transaminase (r_0851), EC 2.6.1.39, 2.6.1.57
   2-oxoglutarate + L-phenylalanine -> keto-phenylpyruvate + L-glutamate  (cytoplasm)
   Genes: C5DT73_ZYGRC

9. phenylalanine transaminase (reversible) (r_0851_REV), EC 2.6.1.39, 2.6.1.57
   keto-phenylpyruvate + L-glutamate -> 2-oxoglutarate + L-phenylalanine  (cytoplasm)
   Genes: C5DT73_ZYGRC

10. tryptophan transaminase (r_1056), EC 2.6.1.39, 2.6.1.57
   2-oxoglutarate + L-tryptophan -> indole-3-pyruvate + L-glutamate  (cytoplasm)
   Genes: C5DT73_ZYGRC

11. tyrosine transaminase (r_1063), EC 2.6.1.39, 2.6.1.57
   3-(4-hydroxyphenyl)pyruvate + L-glutamate -> 2-oxoglutarate + L-tyrosine  (cytoplasm)
   Genes: C5DT73_ZYGRC

12. 2-aminoadipate transaminase (reversible) (r_0018_REV), EC 2.6.1.39, 2.6.1.57, 2.6.1.7
   2-oxoglutarate + L-2-aminoadipate -> 2-oxoadipic acid + L-glutamate  (cytoplasm)
   Genes: ZYRO0B11088g [C5DRT1_ZYGRC] or C5DT73_ZYGRC or C5E1F8_ZYGRC

13. tyrosine transaminase (reversible) (r_1063_REV), EC 2.6.1.39, 2.6.1.57
   2-oxoglutarate + L-tyrosine -> 3-(4-hydroxyphenyl)pyruvate + L-glutamate  (cytoplasm)
   Genes: C5DT73_ZYGRC